Organism: Rattus norvegicus (translated from human by orthology)

Regulation collected from pathway and interaction resources:
Mark3 acts on [this gene product] [HPRD, PhosphoPoint, SPIKE, Sparser; PMID 12941695, 19674883]
A6J4J4 acts on [this gene product] [SPIKE; PMID 17525332]
Signalling regulators without a cited paper, each acts on [this gene product]: Map3k7 [PhosphoSite]
Phosphorylation at Ser82 by Map3k7 [PhosphoSite]
Binding partners, no direction known: A0A0G2K4U7 [HINT, HuRI, IntAct; PMID 25910212, 25416956, 31515488, 32296183]; A0A0G2K8J9 [HINT, HuRI; PMID 34133714]; A0A8I5ZTU1 [HINT, HuRI; PMID 34133714]; A6ISX9 [IntAct, SPIKE; PMID 15778465, 36931259]; Dsg1 [HPRD, Lit-BM-17; PMID 11790773]; Fhl3 [HINT, HuRI; PMID 33961781]; Jup [HPRD, Lit-BM-17; PMID 11790773]; Krt31 [HINT, HuRI; PMID 34133714]; Krt33a [HINT, HuRI; PMID 34133714]; Sfnl1 [IntAct, SPIKE; PMID 15778465, 36931259]; Smad9 [HPRD, SPIKE; PMID 15231748]; Ywhag [HINT, HPRD; PMID 33961781, 35271311, 36931259, 15324660]; Ywhaz [HINT, IntAct; PMID 12941695, 35271311]

Target: Pkp2
Identifier: F1M7L9
Protein name: Plakophilin-2